# Protein biosynthesis > ribosome biogenesis > large ribosomal subunit (LSU) > LSU proteome > component RPL18

Organism: Vanilla planifolia
Source: MapMan bin assignment (PLAZA 5.0)

Genes assigned to this bin (1):
- HPP92_001316

Identifier: 17.1.2.1.18
Parent bin: Protein biosynthesis > ribosome biogenesis > large ribosomal subunit (LSU) > LSU proteome
